Organism: Crocuta crocuta. Proteins placed by automatic annotation (unreviewed entries).

Sub-pathway: pyridoxine 5'-phosphate from D-erythrose 4-phosphate
Step 3 of 5: phosphoserine transaminase (EC 2.6.1.52). Genes: Psat1 (FOF47_R13514, A0A6G1B3G9)
  O-phospho-L-serine + 2-oxoglutarate = 3-phosphooxypyruvate + L-glutamate [RHEA:14329]

Pathway: pyridoxine 5'-phosphate biosynthesis (cofactor biosynthesis) in Crocuta crocuta.
